Organism: Virgibacillus indicus. Proteins placed by automatic annotation (unreviewed entries).

Member: pyridoxal 5'-phosphate synthase (glutamine hydrolyzing) (EC 4.3.3.6). Genes: pdxS (CIL03_16995, A0A265N6N7)
  aldehydo-D-ribose 5-phosphate + D-glyceraldehyde 3-phosphate + L-glutamine = pyridoxal 5'-phosphate + L-glutamate + phosphate + 3 H2O + H(+) [RHEA:31507]

Pathway: pyridoxal 5'-phosphate biosynthesis (cofactor biosynthesis) in Virgibacillus indicus.
